One subsystem of EMBL GEMs Flammeovirga pacifica WPAGA1, a genome-scale metabolic model of Flammeovirga pacifica WPAGA1: 6 reactions and 9 genes.
The model file names no subsystems; reactions are grouped by the subsystem or pathway that their identifiers have in BiGG, VMH, KEGG or MetaCyc, so a group may be only a fragment of its pathway.

reaction | equation | compartment | EC | gene rule | PMID
Methylglyoxal synthase | Dihydroxyacetone phosphate → Methylglyoxal + Phosphate | cytosol | 4.2.3.3 | WP_044221908.1 or WP_052431930.1 (can also be spontaneous) | -
Aldose reductase (methylglyoxal) | H+ + Methylglyoxal + Nicotinamide adenine dinucleotide phosphate - reduced → Acetol + Nicotinamide adenine dinucleotide phosphate | cytosol | 1.1.1.- | WP_044219661.1 or WP_044220437.1 | -
D-Lactaldehyde:NAD+ 1-oxidoreductase | H+ + Methylglyoxal + Nicotinamide adenine dinucleotide - reduced → D-Lactaldehyde + Nicotinamide adenine dinucleotide | cytosol | 1.1.1.79 | - | -
L-Lactaldehyde:NADP+ 1-oxidoreductase | H+ + Methylglyoxal + Nicotinamide adenine dinucleotide phosphate - reduced → L-Lactaldehyde + Nicotinamide adenine dinucleotide phosphate | cytosol | 1.2.1.49 | WP_044217995.1 | -
Lactoylglutathione lyase | Reduced glutathione + Methylglyoxal → (R)-S-Lactoylglutathione | cytosol | 4.4.1.5 | WP_044229435.1 | -
Hydroxyacylglutathione hydrolase | H2O + (R)-S-Lactoylglutathione → Reduced glutathione + H+ + D-Lactate | cytosol | 3.1.2.6 | WP_044224443.1 or WP_044229805.1 or WP_052432196.1 | -

Subsystem: Methylglyoxal Metabolism